Organism: Brassica rapa
Source: MapMan bin assignment (PLAZA 5.0)

Genes assigned to this bin (2):
- BraA06t23903Z
- BraA09t41858Z

MapMan bin: Lipid metabolism > fatty acid biosynthesis > acetyl-CoA carboxylation > polymeric acetyl-CoA carboxylase complex > BC-BCCP-BADC subcomplex > biotin carboxylase subunit (BC)
Identifier: 5.1.3.2.3.1
Parent bin: Lipid metabolism > fatty acid biosynthesis > acetyl-CoA carboxylation > polymeric acetyl-CoA carboxylase complex > BC-BCCP-BADC subcomplex
